Pathway: Neuroactive ligand-receptor interaction - Dermacentor silvarum
KEGG pathway dsv04080
Organism: Dermacentor silvarum (Eukaryotes > Animals > other Arthropods > Chelicerates)
Derived from the reference map by orthology, which does not show that the pathway is active here.
Class: Environmental Information Processing > Signaling molecules and interaction

Interactions and regulation (reference wiring, genes placed by orthology):
  Key: -> activation, -| inhibition, => induced expression, =| repressed expression, --- binding, -+- dissociation, ..> indirect effect, -/- lost interaction, ... state change.
  Acetylcholine -> mAChR-B group (mAChR-B, mAChR-A, 119458044 [CHRM3], 119458865 [CHRM5], 119460607 [CHRMN])
  L-Adrenaline/L-Noradrenaline -> 119455792 [ADRA1B]
  Dopamine -> 119450367 [DRD1] group (119450367 [DRD1], 119455930 [DRD2], 119455969 [DRD5], 119432096 [DRD1N])
  Calcitonin -> 119433516 [CALCR] group (119433516 [CALCR], 119439997 [CALCR], 119440350 [CALCR], 119441750 [CALCR], 119441784 [CALCR], 119442190 [CALCR], 119442192 [CALCR], 119442193 [CALCRL])
  N-Acetylaspartylglutamate -> Nmdar2/119463337 [GRIN1]/119432915 [GRIN3A]
  4-Aminobutanoate -> 119448600 [GABRA] group (119448600 [GABRA], 119448601 [GABRA], 119449975 [GABRA], 119449972 [GABRB], 119449974 [GABRB], 119455677 [GABRB], 119452728 [GABRR])
  Acetylcholine -> 119430895 [CHRNA10] group (119430895 [CHRNA10], 119466071 [CHRNA10], 119431251 [CHRNB3], 119466225 [CHRNB3])
  Serotonin -> 119441128 [HTR1] group (119441128 [HTR1], 119441129 [HTR1], 119457517 [HTR4], 119465417 [HTR4], 119458361 [HTR7], 119459629 [HTR7], 119459685 [HTR7], 119459706 [HTR7])
  ATP/UTP/ADP -> 119443740 [P2RX4]/119445231 [P2RX4]/119446726 [P2RX4]
  L-Glutamate -> Nmdar2 group (Nmdar2, 119449404 [GRIA3], 119449971 [GRIA3], 119463337 [GRIN1], 119432915 [GRIN3A])
  L-Aspartate -> Nmdar2 group
  L-Cysteate -> Nmdar2 group
  L-Homocysteic acid -> Nmdar2 group
  119455072 [PPY] -> 119458206 [NPY1R] group (119458206 [NPY1R], 119435239 [NPY2R], 119449342 [NPY2R], 119449442 [GPR83], 119460027 [GPR83])
  Gpa2/Gpb5 -> Lgr1
  Melatonin -> 119440210 [MTNR1A]
  Glycine -> 119456073 [GLRA1] group (119456073 [GLRA1], 119456836 [GLRA1], 119452730 [GLRA2], 119455141 [GLRA2], 119455814 [GLRA2], 119456077 [GLRA2], 119455135 [GLRA3], 119455845 [GLRA3], 119456075 [GLRA3])
  beta-Alanine -> 119456073 [GLRA1] group
  Taurine -> 119456073 [GLRA1] group
  Bombesin -> 119461538 [BRS3]
  Morphine -> 119449585 [OPRK1]/119452675 [OPRK1]
  Endomorphin-1/Endomorphin-2 -> 119449585 [OPRK1]/119452675 [OPRK1]
  Porphyrin -> 119463797 [TSPO]/119464713 [TSPO]
  L-Glutamate/L-Aspartate/L-Cysteate -> 119461421 [GRM1] group (119461421 [GRM1], 119436009 [GRM3], 119461995 [GRM3], 119461420 [GRM5])
  Adenosine -> AdoR
  4-Aminobutanoate -> GABA-B-R2/GABA-B-R1/GABA-B-R3
  Progesterone -> MSBP
  Progesterone -> MSBP

Genes:
  mAChR-B (119456065): LOW QUALITY PROTEIN: muscarinic acetylcholine receptor gar-2-like [K04131]
  119458044: LOW QUALITY PROTEIN: muscarinic acetylcholine receptor M2-like [K04131]
  mAChR-A (119458119): muscarinic acetylcholine receptor M1 [K04131]
  119458865: muscarinic acetylcholine receptor M1 [K04133]
  119460607: adenosine receptor A2a [K04134]
  119455792: alpha-1A adrenergic receptor [K04136]
  119450367: dopamine receptor 1 [K04144]
  119455930: dopamine D2-like receptor [K04145]
  119455969: beta-3 adrenergic receptor [K05840]
  119432096: dopamine receptor 2 [K04148]
  119441128: 5-hydroxytryptamine receptor 2B [K04153]
  119441129: 5-hydroxytryptamine receptor 2B [K04153]
  119457517: beta-3 adrenergic receptor [K04160]
  119465417: uncharacterized protein LOC119465417 isoform X3 [K04160]
  119458361: 5-hydroxytryptamine receptor 1 [K04163]
  119459629: 5-hydroxytryptamine receptor 1 [K04163]
  119459685: 5-hydroxytryptamine receptor 1 [K04163]
  119459706: 5-hydroxytryptamine receptor 1 [K04163]
  119461538: neuropeptide CCHamide-1 receptor [K04170]
  119433978: cholecystokinin receptor type A [K04194]
  119448374: gastrin/cholecystokinin type B receptor [K04194]
  119448420: cholecystokinin receptor [K04194]
  119449951: cholecystokinin receptor type A isoform X3 [K04194]
  119432817: pyrokinin-1 receptor [K05052]
  119433455: pyrokinin-1 receptor [K05052]
  119464162: LOW QUALITY PROTEIN: neuropeptides capa receptor-like [K05052]
  119464927: LOW QUALITY PROTEIN: neuropeptides capa receptor-like [K05052]
  119436367: neuropeptide SIFamide receptor [K08375]
  119436634: QRFP-like peptide receptor [K08375]
  119436637: neuropeptide SIFamide receptor [K08375]
  119450387: cardioacceleratory peptide receptor [K08376]
  119453749: cardioacceleratory peptide receptor [K08376]
  119455072: pro-neuropeptide Y-like [K05234]
  119458206: neuropeptide Y receptor type 5 [K04204]
  119435239: LOW QUALITY PROTEIN: prolactin-releasing peptide receptor-like [K04205]
  119449342: prolactin-releasing peptide receptor [K04205]
  119449442: prolactin-releasing peptide receptor [K04210]
  119460027: G-protein coupled receptor 83 [K04210]
  119449585: somatostatin receptor type 4 [K04214]
  119452675: somatostatin receptor type 4-like [K04214]
  119433025: QRFP-like peptide receptor [K08378]
  119433170: LOW QUALITY PROTEIN: QRFP-like peptide receptor [K08378]
  119433197: QRFP-like peptide receptor [K08378]
  119463849: galanin receptor type 1 [K08378]
  119466286: orexin receptor type 2 [K04239]
  119460223: oxytocin-neurophysin 1 [K05243]
  119434648: tachykinin-like peptides receptor 86C [K04224]
  119436305: tachykinin-like peptides receptor 99D [K04224]
  119448082: tachykinin-like peptides receptor 86C [K04224]
  119448574: tachykinin-like peptides receptor 86C [K04224]
  119440687: vasopressin V1a receptor [K04226]
  119440734: oxytocin receptor-like [K04226]
  119440765: oxytocin receptor [K04226]
  119448618: vasopressin V1a receptor [K04226]
  119440683: oxytocin receptor [K04227]
  Gpa2 (119464393): thyrostimulin alpha-2 subunit [K25483]
  Gpb5 (119464392): thyrostimulin beta-5 subunit-like [K25484]
  Lgr1 (119443058): LOW QUALITY PROTEIN: follicle-stimulating hormone receptor-like [K04249]
  AdoR (119446407): LOW QUALITY PROTEIN: adenosine receptor A2b-like [K04266]
  119440749: gonadotropin-releasing hormone receptor [K04280]
  119440776: adipokinetic hormone/corazonin-related peptide receptor variant I [K04280]
  119440802: adipokinetic hormone/corazonin-related peptide receptor variant I-like [K04280]
  119442877: LOW QUALITY PROTEIN: adipokinetic hormone/corazonin-related peptide receptor variant I-like [K04280]
  119443765: gonadotropin-releasing hormone receptor [K04280]
  119435495: thyrotropin-releasing hormone receptor-like [K04282]
  119440210: octopamine receptor 1 [K04285]
  119449700: relaxin receptor 1 [K04306]
  119433516: calcitonin gene-related peptide type 1 receptor-like isoform X1 [K04576]
  119439997: calcitonin gene-related peptide type 1 receptor-like isoform X2 [K04576]
  119440350: calcitonin gene-related peptide type 1 receptor-like isoform X1 [K04576]
  119441750: calcitonin gene-related peptide type 1 receptor-like [K04576]
  119441784: calcitonin gene-related peptide type 1 receptor-like isoform X2 [K04576]
  119442190: calcitonin gene-related peptide type 1 receptor [K04576]
  119442192: calcitonin gene-related peptide type 1 receptor-like [K04576]
  119442193: calcitonin gene-related peptide type 1 receptor [K04577]
  119434486: corticotropin-releasing factor receptor 1 [K04578]
  119434568: corticotropin-releasing factor receptor 1 [K04578]
  119441003: diuretic hormone receptor-like [K04578]
  119441568: diuretic hormone receptor [K04578]
  119441573: diuretic hormone receptor-like [K04578]
  119440758: corticotropin-releasing factor receptor 2 [K04579]
  119449469: corticotropin-releasing factor receptor 2 [K04579]
  119440814: parathyroid hormone/parathyroid hormone-related peptide receptor-like isoform X1 [K04585]
  119461421: metabotropic glutamate receptor 1 [K04603]
  119436009: metabotropic glutamate receptor [K04606]
  119461995: metabotropic glutamate receptor [K04606]
  119461420: metabotropic glutamate receptor 5 [K04604]
  GABA-B-R2 (119433994): gamma-aminobutyric acid type B receptor subunit 2 [K04615]
  GABA-B-R1 (119436841): gamma-aminobutyric acid type B receptor subunit 1 [K04615]
  GABA-B-R3 (119448119): gamma-aminobutyric acid type B receptor subunit 2 isoform X1 [K04615]
  119463337: LOW QUALITY PROTEIN: glutamate [NMDA] receptor subunit 1-like [K05208]
  Nmdar2 (119453342): LOW QUALITY PROTEIN: glutamate receptor ionotropic, NMDA 2B-like [K05210]
  119432915: glutamate receptor ionotropic, NMDA 2C-like [K05213]
  119448600: gamma-aminobutyric acid receptor alpha-like [K05175]
  119448601: gamma-aminobutyric acid receptor alpha-like [K05175]
  119449975: gamma-aminobutyric acid receptor subunit alpha-6-like [K05175]
  119449972: gamma-aminobutyric acid receptor subunit beta isoform X1 [K05181]
  119449974: gamma-aminobutyric acid receptor subunit beta-like [K05181]
  119455677: glycine receptor subunit alphaZ1 isoform X1 [K05181]
  119452728: LOW QUALITY PROTEIN: gamma-aminobutyric acid receptor subunit beta-like [K05190]
  119430895: neuronal acetylcholine receptor subunit beta-4 [K04811]
  119466071: acetylcholine receptor subunit beta [K04811]
  119431251: neuronal acetylcholine receptor subunit beta-3-like isoform X1 [K04814]
  119466225: neuronal acetylcholine receptor subunit beta-3-like [K04814]
  119443740: P2X purinoceptor 4-like [K05218]
  119445231: P2X purinoceptor 4 [K05218]
  119446726: P2X purinoceptor 4-like isoform X2 [K05218]
  119449404: glutamate receptor 3-like [K05199]
  119449971: glutamate receptor 1 isoform X1 [K05199]
  119456073: glycine receptor subunit alphaZ1 [K05193]
  119456836: glycine receptor subunit alpha-2-like [K05193]
  119452730: gamma-aminobutyric acid receptor subunit rho-3 [K05194]
  119455141: glutamate-gated chloride channel-like [K05194]
  119455814: glutamate-gated chloride channel-like [K05194]
  119456077: glycine receptor subunit alpha-2 [K05194]
  119455135: glycine receptor subunit alpha-2 [K05195]
  119455845: glycine receptor subunit alphaZ1-like isoform X1 [K05195]
  119456075: glycine receptor subunit alphaZ1 [K05195]
  119463797: translocator protein [K05770]
  119464713: translocator protein [K05770]
  MSBP (119449754): membrane-associated progesterone receptor component 1 [K17278]
